L-tryptophan degradation via kynurenine pathway in Paenalicyclobacillus ferrooxydans

Class: Amino-acid degradation. Proteins placed by automatic annotation (unreviewed entries).

Sub-pathway: L-kynurenine from L-tryptophan
Step 1 of 2: tryptophan 2,3-dioxygenase (EC 1.13.11.11). Genes: kynA (AN477_20250, A0A0P9CR48)
  L-tryptophan + O2 = N-formyl-L-kynurenine [RHEA:24536]
